Organism: Poseidonocella pacifica. Proteins placed by automatic annotation (unreviewed entries).

Sub-pathway: dTMP from thymine
Step 1 of 2: thymidine phosphorylase (EC 2.4.2.4); pyrimidine-nucleoside phosphorylase (EC 2.4.2.2). Genes: deoA (SAMN05421688_2167, A0A1I0XEN2)
  thymidine + phosphate = 2-deoxy-alpha-D-ribose 1-phosphate + thymine [RHEA:16037]

Pathway: dTMP biosynthesis via salvage pathway (pyrimidine metabolism) in Poseidonocella pacifica.
